1,6-anhydro-N-acetylmuramate degradation in Enterobacter cloacae subsp. cloacae ATCC 13047

Class: Amino-sugar metabolism. Proteins placed by automatic annotation (unreviewed entries).

Member: anhydro-N-acetylmuramic acid kinase (EC 2.7.1.170). Genes: anmK (ECL_02319, A0A0H3CJQ3)
  1,6-anhydro-N-acetyl-beta-muramate + ATP + H2O = N-acetyl-D-muramate 6-phosphate + ADP + H(+) [RHEA:24952]
Member: N-acetylmuramic acid 6-phosphate etherase (EC 4.2.1.126). Genes: murQ (ECL_03899, A0A0H3CNE4)
  N-acetyl-D-muramate 6-phosphate + H2O = N-acetyl-D-glucosamine 6-phosphate + (R)-lactate [RHEA:26410]
